seleno-amino acid detoxification and volatilization III

Organism: Spirodela polyrhiza
Source: SpirodelaCyc enzyme list, placed on PMN pathways by enzyme name (computationally predicted pathway/genome database)

Steps:
1. L-selenocysteine + S-adenosyl-L-methionine => Se-methyl-L-selenocysteine + S-adenosyl-L-homocysteine + H+ (EC 2.1.1.280; RXN-11061)
   enzyme: selenocysteine methyltransferase, encoded by SPIPO9G0003900
2. Se-methyl-L-selenocysteine + H2O => methaneselenol + pyruvate + ammonium (EC 4.4.1.11; RXN-11063)
   no enzyme is linked to this step in the database

Genes (1): SPIPO9G0003900

Identifier: PWY-6933
Synonyms: Se volatilization III; Se-amino acid detoxification and volatilization III; selenium volatilization III; seleno-compound volatilization III; dimethyldiselenide biosynthesis; DMeDSe biosynthesis; DMDSe biosynthesis
Pathway class: Seleno-Amino Acid Detoxification
Linked pathways: L-selenocysteine -> seleno-amino acid biosynthesis (plants)
Evidence in the reference record: computational

Summary (from the reference record of this pathway):
General Background Selenium is an essential micronutrient for animals and humans but has not yet been proven to be an essential micronutrient for land plants [PMID 11683552, 16307305]. There is evidence, however, of Chlamydomonas proteins that contains a selenocysteine residue suggesting that algal species might also require Se0 [PMID 17105189, 12110581]. The health requirement of Se0 for humans and animals can be met by crops and forage plants that contain selenocompounds. Helianthus annuus among the oilseed crops was shown to be a good source for this micronutrient [PMID 15012198]. In addition, there is evidence that certain seleno-compounds, including selenomethylselenocysteine, have anti-carcinogenic properties [PMID 21213327, 14748935]. Despite its importance as a micronutrient, higher concentrations of Se0 are toxic to humans, other animals, and plants largely because transporters and enzymes involved in sulfur and sulfo-compound metabolism can often erroneously substitute Se0 for sulfur and can misincorporate seleno-amino acids into proteins [PMID 21913064, 12753978, 16661781]. In general, plants take up both selenate and selenite from soil. A series of reduction steps converts selenate to selenide / hydrogen selenide and this is assimilated into the seleno-amino acids selenocysteine and selenomethionine [PMID 19309459]. In Se accumulator plants, these seleno-amino acids may be modified to create organic seleno-compounds for storage. Seasonal weeds like Silene gallica and Avena sterilis ludoviciana along with perennial weeds like Cirsium arvense employ this strategy and accumulate high amounts of Se0 [PMID 19800657]. Se accumulation can help to protect plants against attacks by prairie dogs, insects, and fungi (see refs in [PMID 21628258]). Other plants, like Arabidopsis thaliana col generate seleno-compounds as well, but rather than storing them, they transform them into less toxic volatile compounds such as dimethyl diselenide (DMDSe) that can then be released from the plants [PMID 10759525]. This process is also called phytovolatilization [PMID 19656903]. While these strategies directly benefit the plants that employ them, they can also be put to use for the phytoremediation of seleniferous soils that contain dangerously high amounts of Se0. Numerous insights into endogenous seleno-compound metabolism in plants have been gained through efforts to engineer plants that show improved selenium phytoremediation abilities [PMID 15005814, 19800657, 19893365, 17445958, 10759525]. About this pathway To reduce the risk of misincorporating selenocysteine into proteins, this compound can be methylated to form the non-coding seleno-amino acid selenomethylselenocysteine. Some Se hyperaccumulating plants may contain very high levels of this compound. In addition Se-non-accumulators and accumulators may also further metabolize selenomethylselenocysteine to produce the volatile dimethyl diselenide. For example, this compound, and not dimethyl selenide appears to be the only seleno-volatile compound produced by the hyperaccumulator Astragalus bisulcatus whereas both are made by Brassica juncea [PMID 14671009]. The exact steps involved in this pathway have not been elucidated. It is possible that a series of reactions involving first a selenium methylselenocysteine selenoxide intermediate and then a methaneseleniol intermediate are required, similar to the enzymatic steps observed for dimethyldisulfide biosynthesis [PMID 16307305]. It is also possible that some of the selenocysteine can be shunted toward dimethyl selenide production if enzymes such as the bacterial thiopurine methyltransferase are found to occur in plants [PMID 12003960, 16307305]. Selenocysteine may also be used to form L-γ-glutamyl-Se-methylselenocysteine as this compound has been seen to accumulate in Arabidopsis over-expressing a selenocysteine methyltransferase enzyme and natively, in the hyperaccumulator Astragalus bisulcatus [PMID 5370015, 16307305].
